Regulon: Zosma37g00430 targets
Species: Zostera marina
Database: PlantRegMap
Method: promoter scan with the factor's binding motif, no further support

Genes with the motif in their promoter (483):
Zosma101g00040, Zosma101g00470, Zosma103g00850, Zosma103g00890, Zosma106g00180, Zosma106g00190, Zosma106g00760, Zosma107g00550, Zosma107g00560, Zosma108g00260, Zosma108g00270, Zosma109g00080, Zosma10g00440, Zosma10g00880, Zosma10g00900, Zosma10g01200, Zosma111g00100, Zosma112g00080, Zosma113g00180, Zosma113g00320, Zosma113g00330, Zosma114g00110, Zosma114g00830, Zosma116g00180, Zosma116g00330,
Zosma116g00520, Zosma116g00530, Zosma116g00700, Zosma117g00370, Zosma117g00660, Zosma118g00440, Zosma119g00110, Zosma11g00070, Zosma11g00200, Zosma11g00410, Zosma11g00430, Zosma11g00930, Zosma11g01150, Zosma11g01160, Zosma120g00580, Zosma121g00730, Zosma122g00170, Zosma122g00210, Zosma122g00460, Zosma122g00510, Zosma122g00540, Zosma122g00580, Zosma122g00590, Zosma122g00650, Zosma125g00260,
Zosma125g00590, Zosma127g00050, Zosma128g00110, Zosma129g00060, Zosma129g00070, Zosma12g00890, Zosma12g00900, Zosma132g00070, Zosma132g00390, Zosma133g00180, Zosma133g00190, Zosma135g00330, Zosma135g00550, Zosma137g00220, Zosma137g00310, Zosma139g00210, Zosma13g00600, Zosma13g00720, Zosma13g00800, Zosma13g01130, Zosma13g01290, Zosma140g00080, Zosma140g00100, Zosma141g00270, Zosma143g00030,
Zosma144g00300, Zosma144g00360, Zosma147g00060, Zosma14g00430, Zosma14g00440, Zosma150g00330, Zosma152g00200, Zosma153g00310, Zosma15g00560, Zosma15g01030, Zosma15g01050, Zosma15g01480, Zosma15g01490, Zosma15g01530, Zosma15g01540, Zosma160g00170, Zosma160g00270, Zosma160g00370, Zosma162g00150, Zosma164g00200, Zosma164g00210, Zosma164g00220, Zosma165g00110, Zosma166g00110, Zosma169g00190,
Zosma16g00160, Zosma16g01000, Zosma170g00220, Zosma170g00250, Zosma170g00380, Zosma170g00510, Zosma171g00200, Zosma171g00560, Zosma173g00090, Zosma173g00100, Zosma174g00350, Zosma174g00400, Zosma174g00460, Zosma177g00050, Zosma177g00140, Zosma177g00160, Zosma178g00550, Zosma17g00210, Zosma17g00440, Zosma17g00880, Zosma17g01110, Zosma17g01120, Zosma180g00190, Zosma182g00470, Zosma183g00380,
Zosma183g00410, Zosma189g00380, Zosma189g00390, Zosma18g00110, Zosma18g01310, Zosma192g00250, Zosma192g00510, Zosma194g00250, Zosma196g00110, Zosma196g00350, Zosma196g00360, Zosma196g00470, Zosma197g00100, Zosma199g00340, Zosma19g01180, Zosma19g01480, Zosma1g01250, Zosma1g01360, Zosma1g01700, Zosma1g01840, Zosma1g01850, Zosma1g02650, Zosma1g03280, Zosma1g03870, Zosma1g03890,
Zosma200g00120, Zosma200g00130, Zosma202g00340, Zosma203g00270, Zosma208g00370, Zosma209g00060, Zosma20g00410, Zosma20g00730, Zosma20g00740, Zosma20g00980, Zosma210g00090, Zosma211g00150, Zosma214g00240, Zosma215g00300, Zosma217g00280, Zosma218g00070, Zosma21g00870, Zosma21g00970, Zosma21g01120, Zosma220g00160, Zosma221g00220, Zosma221g00230, Zosma221g00280, Zosma222g00100, Zosma223g00330,
Zosma224g00120, Zosma225g00200, Zosma225g00250, Zosma228g00030, Zosma228g00040, Zosma229g00010, Zosma22g00540, Zosma235g00050, Zosma235g00180, Zosma235g00190, Zosma235g00340, Zosma239g00230, Zosma23g00830, Zosma241g00330, Zosma244g00100, Zosma246g00240, Zosma248g00130, Zosma249g00140, Zosma249g00150, Zosma250g00060, Zosma252g00240, Zosma255g00050, Zosma258g00130, Zosma259g00160, Zosma259g00170,
Zosma25g00090, Zosma25g00260, Zosma25g00360, Zosma25g01530, Zosma25g01620, Zosma265g00100, Zosma266g00010, Zosma26g00160, Zosma26g00360, Zosma26g00750, Zosma26g01450, Zosma26g01460, Zosma277g00190, Zosma278g00190, Zosma27g00630, Zosma27g01520, Zosma281g00090, Zosma281g00170, Zosma283g00130, Zosma283g00180, Zosma287g00030, Zosma287g00240, Zosma288g00080, Zosma289g00340, Zosma289g00400,
Zosma28g00020, Zosma28g00630, Zosma28g00860, Zosma28g01160, Zosma290g00060, Zosma292g00050, Zosma292g00090, Zosma29g01160, Zosma29g01200, Zosma29g01550, Zosma2g00480, Zosma2g00490, Zosma2g00550, Zosma2g01790, Zosma2g01970, Zosma2g02260, Zosma2g02270, Zosma2g02950, Zosma2g03150, Zosma303g00070, Zosma307g00100, Zosma307g00110, Zosma30g00250, Zosma30g00880, Zosma30g01040,
Zosma30g01050, Zosma312g00020, Zosma314g00090, Zosma317g00190, Zosma317g00260, Zosma31g00910, Zosma31g01090, Zosma31g01110, Zosma31g01300, Zosma31g01350, Zosma323g00040, Zosma323g00130, Zosma32g00260, Zosma32g00530, Zosma32g00630, Zosma32g00730, Zosma32g00840, Zosma330g00100, Zosma338g00010, Zosma33g00460, Zosma33g00530, Zosma33g00540, Zosma33g00550, Zosma349g00150, Zosma34g00890,
Zosma34g00910, Zosma34g01320, Zosma356g00190, Zosma35g00400, Zosma35g00470, Zosma35g00700, Zosma35g00710, Zosma361g00090, Zosma367g00090, Zosma36g00140, Zosma36g00260, Zosma371g00060, Zosma373g00200, Zosma375g00180, Zosma375g00190, Zosma376g00070, Zosma37g00030, Zosma37g00300, Zosma37g00310, Zosma383g00030, Zosma383g00040, Zosma386g00020, Zosma38g00210, Zosma38g00570, Zosma392g00010,
Zosma39g00500, Zosma3g00160, Zosma3g00270, Zosma3g01950, Zosma400g00020, Zosma401g00180, Zosma408g00090, Zosma40g00080, Zosma415g00010, Zosma41g00860, Zosma41g00960, Zosma41g01400, Zosma425g00140, Zosma425g00200, Zosma427g00150, Zosma427g00160, Zosma42g01300, Zosma4328g00010, Zosma438g00030, Zosma43g00290, Zosma43g00520, Zosma43g00530, Zosma43g00750, Zosma43g00760, Zosma446g00090,
Zosma44g01090, Zosma45g00340, Zosma467g00200, Zosma474g00030, Zosma47g00320, Zosma486g00140, Zosma487g00060, Zosma48g00860, Zosma49g00210, Zosma49g00220, Zosma49g01010, Zosma4g01510, Zosma4g02160, Zosma50g01000, Zosma522g00050, Zosma522g00060, Zosma52g00320, Zosma52g00400, Zosma52g00430, Zosma52g00600, Zosma52g00870, Zosma52g00970, Zosma52g01160, Zosma52g01350, Zosma52g01410,
Zosma542g00010, Zosma54g00120, Zosma54g00280, Zosma54g00410, Zosma54g00420, Zosma55g00140, Zosma55g00380, Zosma55g00570, Zosma55g00810, Zosma56g01190, Zosma56g01200, Zosma56g01210, Zosma56g01220, Zosma56g01350, Zosma576g00010, Zosma57g00480, Zosma57g00500, Zosma57g00760, Zosma58g00490, Zosma59g00610, Zosma59g00620, Zosma5g00100, Zosma5g00240, Zosma5g01420, Zosma5g01610,
Zosma5g01640, Zosma5g01680, Zosma5g01810, Zosma5g01820, Zosma5g02290, Zosma5g02720, Zosma5g02730, Zosma60g00330, Zosma60g00380, Zosma63g00300, Zosma64g00730, Zosma655g00010, Zosma65g00150, Zosma65g00990, Zosma68g00130, Zosma68g00340, Zosma68g00460, Zosma69g00030, Zosma69g00070, Zosma69g00080, Zosma69g00860, Zosma6g00080, Zosma6g00090, Zosma6g00670, Zosma6g01940,
Zosma71g00090, Zosma72g00080, Zosma72g00340, Zosma72g00750, Zosma74g00330, Zosma74g00640, Zosma74g00810, Zosma74g00820, Zosma75g00020, Zosma75g00050, Zosma77g00290, Zosma784g00010, Zosma78g00550, Zosma78g00580, Zosma797g00010, Zosma79g00190, Zosma79g00550, Zosma79g00700, Zosma7g00560, Zosma7g00670, Zosma7g01530, Zosma80g00350, Zosma81g00110, Zosma81g00600, Zosma81g00960,
Zosma81g00990, Zosma81g01040, Zosma81g01060, Zosma81g01080, Zosma81g01090, Zosma82g00040, Zosma82g00950, Zosma82g00970, Zosma83g00590, Zosma84g00410, Zosma85g01220, Zosma85g01230, Zosma86g00280, Zosma87g00290, Zosma87g00300, Zosma87g00700, Zosma88g00110, Zosma88g00440, Zosma89g00010, Zosma89g00520, Zosma89g00550, Zosma89g00590, Zosma89g01230, Zosma91g00090, Zosma91g00280,
Zosma91g00540, Zosma92g00060, Zosma92g00390, Zosma93g00590, Zosma93g00670, Zosma93g00910, Zosma93g00920, Zosma93g00980, Zosma94g00040, Zosma94g00460, Zosma94g00470, Zosma95g00090, Zosma95g00440, Zosma95g00450, Zosma9654g00010, Zosma96g00050, Zosma96g00090, Zosma97g00030, Zosma97g00120, Zosma97g00220, Zosma97g00740, Zosma97g00820, Zosma97g00880, Zosma98g00170, Zosma98g00270,
Zosma99g00050, Zosma99g00110, Zosma99g00420, Zosma99g00650, Zosma99g00660, Zosma9g00160, Zosma9g00170, Zosma9g01240
